Organism: Hordeum vulgare
Source: MapMan bin assignment (PLAZA 5.0)

Subgroup 1 (11):
Horvu_MOREX_4H01G073800, Horvu_MOREX_1H01G523100, Horvu_MOREX_3H01G398700, Horvu_MOREX_1H01G408200, Horvu_MOREX_5H01G096400, Horvu_MOREX_5H01G216600, Horvu_MOREX_1H01G349900, Horvu_MOREX_1H01G523300, Horvu_MOREX_1H01G523000, Horvu_MOREX_4H01G552500, Horvu_MOREX_3H01G057500

Protein (34):
Horvu_MOREX_1H01G113700, Horvu_MOREX_1H01G114100, Horvu_MOREX_1H01G448300, Horvu_MOREX_1H01G494900, Horvu_MOREX_2H01G093200, Horvu_MOREX_2H01G106900, Horvu_MOREX_2H01G119300, Horvu_MOREX_2H01G119500, Horvu_MOREX_2H01G180900, Horvu_MOREX_2H01G362500, Horvu_MOREX_3H01G165200, Horvu_MOREX_3H01G188200, Horvu_MOREX_3H01G284200, Horvu_MOREX_3H01G439000, Horvu_MOREX_3H01G439100, Horvu_MOREX_3H01G497500, Horvu_MOREX_4H01G142000, Horvu_MOREX_4H01G151300, Horvu_MOREX_4H01G173900, Horvu_MOREX_4H01G281100, Horvu_MOREX_4H01G492300, Horvu_MOREX_5H01G083300, Horvu_MOREX_5H01G255800, Horvu_MOREX_5H01G346300, Horvu_MOREX_5H01G375700,
Horvu_MOREX_5H01G375900, Horvu_MOREX_5H01G552300, Horvu_MOREX_6H01G174000, Horvu_MOREX_6H01G174200, Horvu_MOREX_6H01G200300, Horvu_MOREX_6H01G307700, Horvu_MOREX_7H01G219100, Horvu_MOREX_7H01G522800, Horvu_MOREX_7H01G528000

MapMan bin: Multi-process regulation > calcium-dependent signalling > CBL-CIPK calcium sensor and kinase complex
Identifier: 27.7.6
Parent bin: Multi-process regulation > calcium-dependent signalling
Child terms with annotated genes: Multi-process regulation > calcium-dependent signalling > CBL-CIPK calcium sensor and kinase complex > calcium sensor (CBL) (11); Multi-process regulation > calcium-dependent signalling > CBL-CIPK calcium sensor and kinase complex > CBL-dependent protein kinase (CIPK) (34)
